Pathway: Phosphonate and phosphinate metabolism - Candidatus Ornithobacterium hominis
KEGG pathway ohm00440
Organism: Candidatus Ornithobacterium hominis (Prokaryotes > Bacteria > Bacteroidota > Ornithobacterium)
The steps and any description are KEGG's general ones. This genome's genes are matched to them by orthology.
Only part of this genome's gene assignments is listed here.
Class: Metabolism > Metabolism of other amino acids

Natural products containing carbon-phosphorous bonds, so-called C-P compounds, are derivatives of phosphonate and phosphinate with substitution of alkyl group for hydrogen of phosphorus-hydrogen bonds. C-P compounds have been found in many organisms, but only protists and bacteria, mostly Actinobacteria, have biosynthetic capacity. A common reaction in the biosynthetic pathway is C-P bond forming reaction from phosphoenolpyruvate (PEP) to phosphonopyruvate (PnPy) catalyzed by PEP phosphomutase. 2-Aminoethylphosphonate (AEP) is the most abundant C-P compound in the natural world. AEP derivatives include phosphonoprotein, phosphonoglycan, and phosphonolipid. Other known C-P compounds are bioactive substances used in medicine (antibiotics) and agriculture (herbicide) such as fosfomycin, FR-33289, rhizocticin, and bialaphos.

## Reactions
  alpha-D-Ribose 1,2-cyclic phosphate 5-phosphate => D-Ribose 1,5-bisphosphate. alpha-D-Ribose 1,2-cyclic phosphate 5-phosphate + H2O <=> D-Ribose 1,5-bisphosphate (R10205, EC 3.1.4.55). Catalysed by phosphoribosyl 1,2-cyclic phosphate phosphodiesterase: MSHRCOH1_08185.
